D-Amino acid metabolism - Candidatus Rhodoluna planktonica
KEGG pathway rpla00470
Organism: Candidatus Rhodoluna planktonica (Prokaryotes > Bacteria > Actinomycetota > Rhodoluna)
Projected from a reference pathway through KEGG orthologs, so not all of it need apply to this organism.
Class: Metabolism > Metabolism of other amino acids

Reactions
- L-Alanine <=> D-Alanine (R00401, EC 5.1.1.1). Catalysed by alanine racemase: A4Z71_05780.
- D-Alanine => D-Alanyl-D-alanine. ATP + 2 D-Alanine <=> ADP + Orthophosphate + D-Alanyl-D-alanine (R01150, EC 6.3.2.4). Catalysed by D-alanine-D-alanine ligase: A4Z71_05025, A4Z71_06900.
- D-Glutamine => D-Glutamate. D-Glutamine + H2O <=> D-Glutamate + Ammonia (R01579, EC 3.5.1.2). Catalysed by phosphoribosylformylglycinamidine synthase subunit PurQ / glutaminase: A4Z71_00510.
- D-Glutamate => UDP-N-acetylmuramoyl-L-alanyl-D-glutamate. ATP + UDP-N-acetylmuramoyl-L-alanine + D-Glutamate <=> ADP + Orthophosphate + UDP-N-acetylmuramoyl-L-alanyl-D-glutamate (R02783, EC 6.3.2.9). Catalysed by UDP-N-acetylmuramoylalanine--D-glutamate ligase: murD (A4Z71_04155).
- L-Glutamate <=> D-Glutamate (R00260, EC 5.1.1.3). Catalysed by glutamate racemase: A4Z71_04870.
- LL-2,6-Diaminoheptanedioate <=> meso-2,6-Diaminoheptanedioate (R02735, EC 5.1.1.7). Catalysed by diaminopimelate epimerase: A4Z71_04485.
- meso-2,6-Diaminoheptanedioate => L-Lysine. meso-2,6-Diaminoheptanedioate <=> L-Lysine + CO2 (R00451, EC 4.1.1.20). Catalysed by diaminopimelate decarboxylase: A4Z71_04840.
